One subsystem of iYL619_PCP (YeastsModels), a genome-scale metabolic model of Yarrowia lipolytica CLIB122: 14 reactions and 14 genes.

- 2 Farnesyl diphosphate + NADPH + H+ => Squalene + 2 Diphosphate + NADP+ in the cytoplasm. squalene synthase, encoded by YALI0A10076g.
- Squalene + O2 + NADPH + H+ => (S)-Squalene-2,3-epoxide + NADP+ + H2O in the cytoplasm. Squalene,hydrogen-donor:oxygen oxidoreductase (2,3-epoxidizing), encoded by YALI0E15730g.
- (S)-Squalene-2,3-epoxide => Lanosterol in the cytoplasm. (S)-2,3-Epoxysqualene mutase (cyclizing, lanosterol-forming), encoded by YALI0F04378g.
- Lanosterol + 3 O2 + 3 NADPH + 2 H+ => 4,4-dimethylcholesta-8,14,24-trienol + Formate + 3 NADP+ + 4 H2O in the cytoplasm. Lanosterol,NADPH:oxygen oxidoreductase (14-methyl cleaving), encoded by YALI0B05126g.
- 4,4-dimethylcholesta-8,14,24-trienol + NADPH + H+ => 4,4-dimethylzymosterol + NADP+ in the cytoplasm. 4,4-dimethyl-5a-cholesta-8,24-dien-3b-ol:NADP+ D14-oxidoreductase, encoded by YALI0B23298g.
- 4,4-dimethylzymosterol + 3 NADPH + 3 H+ + 3 O2 => 4alpha-Methylzymosterol-4-carboxylate + 3 NADP+ + 4 H2O in the cytoplasm. NO NAME, encoded by YALI0F11297g.
- 4alpha-Methylzymosterol-4-carboxylate + NADP+ => 3-Keto-4-methylzymosterol + NADPH + H+ + CO2 in the cytoplasm. NO NAME, encoded by YALI0C22165g.
- 3-Keto-4-methylzymosterol + NADPH + H+ => 4-methylzymosterol + NADP+ in the cytoplasm. 4alpha-methylzymosterol:NADP+ 3-oxidoreductase, encoded by YALI0B17644g.
- 4-methylzymosterol + 3 NADPH + 3 O2 + 3 H+ => 4 H2O + zymosterol + 3 NADP+ + CO2 in the cytoplasm. NO NAME, no gene assigned.
- S-Adenosyl-L-methionine + zymosterol => S-Adenosyl-L-homocysteine + fecosterol + H+ in the cytoplasm. S-Adenosyl-L-methionine:zymosterol C-methyltransferase, encoded by YALI0F08701g.
- fecosterol => episterol in the cytoplasm. NO NAME, encoded by YALI0B17204g or YALI0E32065g.
- episterol + NADP+ => ergosta-5,7,24(28)-trienol + NADPH + H+ in the cytoplasm. NO NAME, encoded by YALI0D20878g.
- ergosta-5,7,24(28)-trienol + NADP+ => Ergosta-5,7,22,24,(28)-tetraen-3beta-ol + NADPH + H+ in the cytoplasm. NO NAME, encoded by YALI0A18062g.
- Ergosta-5,7,22,24,(28)-tetraen-3beta-ol + NADPH + H+ => Ergosterol + NADP+ in the cytoplasm. ergosterol:NADP+ D24(241)-oxidoreductase, encoded by YALI0D19206g.

Subsystem: Steroid biosynthesis